MapMan bin: Cell wall organisation > cellulose > cellulose synthase complex (CSC) > CSC assembly > regulatory protein (STELLO)
Species: Beta vulgaris
Database: MapMan bin assignment (PLAZA 5.0)
Identifier: 21.1.1.2.1
Parent bin: Cell wall organisation > cellulose > cellulose synthase complex (CSC) > CSC assembly

Genes assigned to this bin (1):
- EL10Ac3g07088
